BMID000000141998_fly (Mouse-GEM): Reactions with no subsystem (part 4 of 10)
Organism: Drosophila melanogaster
1254 reactions and 1776 genes.

reaction | equation | compartment | EC | gene rule | PMID
MNXR20390_i: 1 a [glycine-cleavage complex H protein] N6-aminomethyldihydrolipoyl-L-lysine + 1 (6S)-5,6,7,8-tetrahydrofolate = 1 a [glycine-cleavage complex H protein] N6-dihydrolipoyl-L-lysine + 1 NH4(+) + 1 (6R)-5,10-methylenetetrahydrofolate | (6S)-5,6,7,8-tetrahydrofolate + a [glycine-cleavage complex H protein] N6-aminomethyldihydrolipoyl-L-lysine => NH4(+) + (6R)-5,10-methylenetetrahydrofolate + a [glycine-cleavage complex H protein] N6-dihydrolipoyl-L-lysine | intracellular | 2.1.2.10 | MetaCyc_FBGN0029706_MONOMER_i or MetaCyc_FBGN0037610_MONOMER_i or MetaCyc_FBGN0034276_MONOMER_i or MetaCyc_FBGN0032287_MONOMER_i | -
METLENETHFRED-FERRE-RXN | (6R)-5,10-methylenetetrahydrofolate + reduced ferredoxin <=> 5-methyltetrahydrofolate(2-) + oxidized ferredoxin | intracellular | - | - | -
MNXR61479_i: 1 CO(2) + 1 reduced ferredoxin + 1 propanoyl-CoA = 1 CoA + 1 2-oxobutanoate + 1 oxidized ferredoxin | CO(2) + reduced ferredoxin + propanoyl-CoA <=> CoA + 2-oxobutanoate + oxidized ferredoxin | intracellular | 1.2.7.2 | - | -
MNXR23667_i: 1 2-oxobutanoate = 1 5-hydroxy-2-oxopentanoate | 2-oxobutanoate <=> 5-hydroxy-2-oxopentanoate | intracellular | - | - | -
MNXR63706_i: 1 H2O + 1 2-Hydroxy-2,4-pentadienoate = 1 5-hydroxy-2-oxopentanoate | H2O + 2-Hydroxy-2,4-pentadienoate <=> 5-hydroxy-2-oxopentanoate | intracellular | - | - | -
MNXR61466_i: 1 reduced ferredoxin + 1 15,16-dihydrobiliverdin = 1 oxidized ferredoxin + 1 (3Z)-phycoerythrobilin | reduced ferredoxin + 15,16-dihydrobiliverdin <=> oxidized ferredoxin + (3Z)-phycoerythrobilin | intracellular | 1.3.7.3 | - | -
MNXR61467_i: 1 reduced ferredoxin + 1 biliverdin(2-) = 1 (3Z)-phycocyanobilin + 1 oxidized ferredoxin | biliverdin(2-) + reduced ferredoxin <=> oxidized ferredoxin + (3Z)-phycocyanobilin | intracellular | 1.3.7.5 | - | -
MNXR61480_i: 1 CO(2) + 2 reduced ferredoxin + 1 succinyl-CoA = 1 CoA + 2 oxidized ferredoxin + 1 2-oxoglutarate | CO(2) + 2 reduced ferredoxin + succinyl-CoA <=> CoA + 2-oxoglutarate + 2 oxidized ferredoxin | intracellular | 1.2.7.3 | - | -
SUCCORN-AMINOTRANSFERASE-RXN | 2-oxoglutarate + N(2)-succinyl-L-ornithinate(1-) <=> L-glutamate + N-succinyl-L-glutamic 5-semialdehyde(2-) | intracellular | - | MetaCyc_FBGN0022774_MONOMER_i or MetaCyc_FBGN0036381_MONOMER_i | -
MNXR37108_i: 1 a tetrahydrofolate-glutamate + 1 ATP + 1 L-glutamate = 1 a tetrahydrofolate-glutamate + 1 ADP + 1 phosphate | ATP + L-glutamate <=> ADP + phosphate + a tetrahydrofolate-glutamate | intracellular | 6.3.2.17 | MetaCyc_FBGN0030407_MONOMER_i or MetaCyc_FBGN0051773_MONOMER_i | -
MNXR22734_i: 1 ADP + 1 an N10-formyl-tetrahydrofolate + 1 phosphate = 1 a tetrahydrofolate-glutamate + 1 ATP + 1 formate | ADP + phosphate + an N10-formyl-tetrahydrofolate <=> ATP + formate + a tetrahydrofolate-glutamate | intracellular | 6.3.4.3 | MetaCyc_FBGN0020385_MONOMER_i | -
MNXR55423_i: 1 H(+) + 1 formate = 1 CO(2) + 1 H2 | H(+) + formate <=> CO(2) + H2 | intracellular | - | - | -
MNXR37238_i: 1 CO(2) + 1 succinate(2-) + 1 a [procollagen]-5-hydroxy-L-lysine = 1 2-oxoglutarate + 1 dioxygen + 1 procollagen L-lysine | CO(2) + succinate(2-) + a [procollagen]-5-hydroxy-L-lysine <=> 2-oxoglutarate + dioxygen + procollagen L-lysine | intracellular | 1.14.11.4 | MetaCyc_FBGN0036147_MONOMER_i or MetaCyc_FBGN0051915_MONOMER_i | -
MNXR61625_i: 1 CoA + 1 2-oxoglutarate + 1 NAD(+) = 1 NADH(2-) + 1 CO(2) + 1 succinyl-CoA | NAD(+) + CoA + 2-oxoglutarate => NADH(2-) + CO(2) + succinyl-CoA | intracellular | - | - | -
MNXR64190_i: 1 H2O + 1 succinyl-CoA = 1 H(+) + 1 CoA + 1 succinate(2-) | H2O + succinyl-CoA <=> H(+) + CoA + succinate(2-) | intracellular | 3.1.2.3 | MetaCyc_FBGN0039855_MONOMER_i or MetaCyc_FBGN0031844_MONOMER_i | -
MNXR22750_i: 1 2-oxoglutarate + 1 dioxygen + 1 GA25 = 1 GA13 + 1 CO(2) + 1 succinate(2-) | 2-oxoglutarate + dioxygen + GA25 <=> CO(2) + succinate(2-) + GA13 | intracellular | 1.14.11.- | - | -
MNXR63350_i: 1 H(+) + 2 CO(2) + 1 gibberellin A4 + 1 succinate(2-) = 1 2-oxoglutarate + 1 GA36 + 1 dioxygen | H(+) + 2 CO(2) + succinate(2-) + gibberellin A4 <=> 2-oxoglutarate + dioxygen + GA36 | intracellular | 1.14.11.- | MetaCyc_FBGN0053099_MONOMER_i | -
MNXR37834_i: 1 H2O + 1 GDP-4-dehydro-6-deoxy-alpha-D-mannose(2-) + 1 L-glutamate = 2 H(+) + 1 GDP-D-perosamine + 1 2-oxoglutarate | H2O + GDP-4-dehydro-6-deoxy-alpha-D-mannose(2-) + L-glutamate <=> 2 H(+) + 2-oxoglutarate + GDP-D-perosamine | intracellular | - | - | -
MNXR37806_i: 1 CO(2) + 1 succinate(2-) + 1 formaldehyde + 1 protein N6-methyl-L-lysine = 1 2-oxoglutarate + 1 dioxygen + 1 protein N6,N6-dimethyl-L-lysine | CO(2) + succinate(2-) + formaldehyde + protein N6-methyl-L-lysine <=> 2-oxoglutarate + dioxygen + protein N6,N6-dimethyl-L-lysine | intracellular | 1.14.11.27 | MetaCyc_FBGN0033233_MONOMER_i or MetaCyc_FBGN0053182_MONOMER_i | -
MNXR33771_i: 1 2-oxoglutarate + 1 4-hydroxy-L-glutamate(1-) = 1 4-hydroxy-2-oxoglutarate(2-) + 1 L-glutamate | 2-oxoglutarate + 4-hydroxy-L-glutamate(1-) => L-glutamate + 4-hydroxy-2-oxoglutarate(2-) | intracellular | 2.6.1.1, 2.6.1.23 | - | -
MNXR37750_i: 1 p-(Œ≤-aminoethyl)phenoxy-methyl-2-(aminomethyl)furan + 1 L-glutamate = 1 4-[N-Œ≥-L-glutamyl-)-p-(Œ≤-aminoethyl)phenoxy-methyl]-2-(aminomethyl)furan + 1 H2O | L-glutamate + p-(Œ≤-aminoethyl)phenoxy-methyl-2-(aminomethyl)furan <=> H2O + 4-[N-Œ≥-L-glutamyl-)-p-(Œ≤-aminoethyl)phenoxy-methyl]-2-(aminomethyl)furan | intracellular | - | - | -
MNXR37935_i: 1 a 5,10-methylene-tetrahydrofolate + 1 ATP + 1 L-glutamate = 1 a 5,10-methylene-tetrahydrofolate + 1 ADP + 1 phosphate | ATP + L-glutamate => ADP + phosphate + a 5,10-methylene-tetrahydrofolate | intracellular | 6.3.2.17 | MetaCyc_FBGN0030407_MONOMER_i or MetaCyc_FBGN0051773_MONOMER_i | -
MNXR37110_i: 1 ATP + 1 an N10-formyl-tetrahydrofolate + 1 L-glutamate = 1 ADP + 1 an N10-formyl-tetrahydrofolate + 1 phosphate | ATP + L-glutamate => ADP + phosphate + an N10-formyl-tetrahydrofolate | intracellular | 6.3.2.17 | MetaCyc_FBGN0030407_MONOMER_i or MetaCyc_FBGN0051773_MONOMER_i | -
MNXR22733_i: 1 5,10-methenyl-tetrahydropteroyl-[Œ≥-Glu](n) + 1 H2O = 1 an N10-formyl-tetrahydrofolate | H2O + 5,10-methenyl-tetrahydropteroyl-[Œ≥-Glu](n) <=> an N10-formyl-tetrahydrofolate | intracellular | 3.5.4.9 | MetaCyc_FBGN0010222_MONOMER_i or MetaCyc_FBGN0020385_MONOMER_i | -
MNXR37242_i: 1 H(+) + 1 ATP + 1 NADPH + 1 L-glutamate = 1 L-glutamic 5-semialdehyde zwitterion + 1 NADP(+) + 1 ADP + 1 phosphate | H(+) + NADPH + ATP + L-glutamate => NADP(+) + ADP + phosphate + L-glutamic 5-semialdehyde zwitterion | intracellular | - | MetaCyc_FBGN0037146_MONOMER_i | -
MNXR59407_i: 1 H(+) + 1 NADPH + 1 an aldose = 1 NADP(+) + 1 polyol | H(+) + NADPH + an aldose <=> NADP(+) + polyol | intracellular | 1.1.1.21 | MetaCyc_FBGN0027552_MONOMER_i or MetaCyc_FBGN0035476_MONOMER_i or MetaCyc_FBGN0036183_MONOMER_i or MetaCyc_FBGN0036290_MONOMER_i or MetaCyc_FBGN0086254_MONOMER_i or MetaCyc_FBGN0033101_MONOMER_i | -
MNXR27149_i: 1 H(+) + 1 3-keto-beta-D-galactose + 1 NADPH = 1 beta-D-galactose + 1 NADP(+) | H(+) + NADPH + 3-keto-beta-D-galactose <=> NADP(+) + beta-D-galactose | intracellular | 1.1.1.- | - | -
MNXR8754_i: 1 beta-D-galactose = 1 alpha-D-galactose | beta-D-galactose <=> alpha-D-galactose | intracellular | 5.1.3.3, 5.1.3.- | MetaCyc_FBGN0028540_MONOMER_i or MetaCyc_FBGN0030525_MONOMER_i or MetaCyc_FBGN0035679_MONOMER_i or MetaCyc_FBGN0043783_MONOMER_i or MetaCyc_FBGN0052445_MONOMER_i | -
MNXR20123_i: 1 H2O + 1 beta-melibiose = 1 beta-D-glucose + 1 alpha-D-galactose | H2O + beta-melibiose <=> beta-D-glucose + alpha-D-galactose | intracellular | 3.2.1.22 | MetaCyc_FBGN0034117_MONOMER_i | -
MNXR13851_i: 1 beta-D-glucose + 1 alpha-D-glucose = 1 alpha,alpha-trehalose + 1 H2O | beta-D-glucose + alpha-D-glucose => H2O + alpha,alpha-trehalose | intracellular | 3.2.1.28 | MetaCyc_FBGN0003748_MONOMER_i or MetaCyc_FBGN0034121_MONOMER_i or MetaCyc_FBGN0032387_MONOMER_i | -
MNXR61690_i: 1 alpha,alpha-trehalose + 1 linear maltodextrin = 1 a maltooligosyl-trehalose | linear maltodextrin + alpha,alpha-trehalose <=> a maltooligosyl-trehalose | intracellular | 3.2.1.141 | MetaCyc_FBGN0000079_MONOMER_i | -
MNXR61837_i: 1 linear maltodextrin = 1 a maltooligosyl-trehalose | linear maltodextrin <=> a maltooligosyl-trehalose | intracellular | 5.4.99.15 | - | -
MNXR20122_i: 1 beta-D-glucose + 1 beta-D-glucose 1-phosphate(2-) = 1 alpha,alpha-trehalose + 1 phosphate | beta-D-glucose + beta-D-glucose 1-phosphate(2-) <=> phosphate + alpha,alpha-trehalose | intracellular | 2.4.1.64 | - | -
MNXR23025_i: 1 H2O + 1 cis-beta-D-glucosyl-2-hydroxycinnamate = 1 beta-D-glucose + 1 cis-2-coumarate | H2O + cis-beta-D-glucosyl-2-hydroxycinnamate <=> beta-D-glucose + cis-2-coumarate | intracellular | 3.2.1.21 | MetaCyc_FBGN0028916_MONOMER_i | -
MNXR23421_i: 1 1-O-galloyl-beta-D-glucose + 1 1,2,3,4,6-pentakis-O-galloyl-beta-D-glucose = 1 3-O-digalloyl-1,2,4,6-tetra-O-Œ≤-D-galloylglucose + 1 beta-D-glucose | 1-O-galloyl-beta-D-glucose + 1,2,3,4,6-pentakis-O-galloyl-beta-D-glucose <=> beta-D-glucose + 3-O-digalloyl-1,2,4,6-tetra-O-Œ≤-D-galloylglucose | intracellular | 2.3.1.- | - | -
MNXR23425_i: 1 beta-D-glucose + 1 3-O-trigalloyl-1,2,4,6-tetra-O-Œ≤-D-galloylglucose = 1 3-O-digalloyl-1,2,4,6-tetra-O-Œ≤-D-galloylglucose + 1 1-O-galloyl-beta-D-glucose | beta-D-glucose + 3-O-trigalloyl-1,2,4,6-tetra-O-Œ≤-D-galloylglucose <=> 1-O-galloyl-beta-D-glucose + 3-O-digalloyl-1,2,4,6-tetra-O-Œ≤-D-galloylglucose | intracellular | 2.3.1.- | - | -
MNXR23424_i: 1 1-O-galloyl-beta-D-glucose + 1 2-O-digalloyl-1,3,4,6-tetra-O-Œ≤-D-galloylglucose = 1 beta-D-glucose + 1 2,4-O-digalloyl-1,3,6-tri-O-Œ≤-D-galloylglucose | 1-O-galloyl-beta-D-glucose + 2-O-digalloyl-1,3,4,6-tetra-O-Œ≤-D-galloylglucose <=> beta-D-glucose + 2,4-O-digalloyl-1,3,6-tri-O-Œ≤-D-galloylglucose | intracellular | 2.3.1.- | - | -
MNXR63315_i: 1 H(+) + 1 H2O + 1 DIMBOA beta-D-glucoside = 1 H(+) + 1 beta-D-glucose + 1 DIMBOA | H2O + DIMBOA beta-D-glucoside <=> H(+) + beta-D-glucose + DIMBOA | intracellular | 3.2.1.- | MetaCyc_FBGN0028916_MONOMER_i | -
MNXR23423_i: 1 1-O-galloyl-beta-D-glucose + 1 2-O-digalloyl-1,3,4,6-tetra-O-Œ≤-D-galloylglucose = 1 beta-D-glucose + 1 2,3-O-digalloyl-1,4,6-tri-O-Œ≤-D-galloylglucose | 1-O-galloyl-beta-D-glucose + 2-O-digalloyl-1,3,4,6-tetra-O-Œ≤-D-galloylglucose <=> beta-D-glucose + 2,3-O-digalloyl-1,4,6-tri-O-Œ≤-D-galloylglucose | intracellular | 2.3.1.- | - | -
MNXR23422_i: 1 1-O-galloyl-beta-D-glucose + 1 1,2,3,4,6-pentakis-O-galloyl-beta-D-glucose = 1 beta-D-glucose + 1 2-O-digalloyl-1,3,4,6-tetra-O-Œ≤-D-galloylglucose | 1-O-galloyl-beta-D-glucose + 1,2,3,4,6-pentakis-O-galloyl-beta-D-glucose <=> beta-D-glucose + 2-O-digalloyl-1,3,4,6-tetra-O-Œ≤-D-galloylglucose | intracellular | 2.3.1.- | - | -
MNXR24841_i: 1 H2O + 1 alpha,alpha-trehalose 6-phosphate(2-) = 1 beta-D-glucose + 1 beta-D-glucose 6-phosphate(2-) | H2O + alpha,alpha-trehalose 6-phosphate(2-) <=> beta-D-glucose 6-phosphate(2-) + beta-D-glucose | intracellular | 3.2.1.93 | - | -
MNXR9813_i: 1 H2O + 1 beta-D-glucosyl-(1<->1)-ceramide = 1 N-acylsphingosine + 1 beta-D-glucose | H2O + beta-D-glucosyl-(1<->1)-ceramide <=> beta-D-glucose + N-acylsphingosine | intracellular | 3.2.1.45, 3.2.1.62 | MetaCyc_FBGN0051413_MONOMER_i or MetaCyc_FBGN0051148_MONOMER_i or MetaCyc_FBGN0051414_MONOMER_i | -
MNXR56237_i: 2 H(+) + 1 N-acylsphingosine = 1 N-acyl-sphinganine | 2 H(+) + N-acylsphingosine => N-acyl-sphinganine | intracellular | - | - | -
MNXR61900_i: 1 H(+) + 1 UDP + 1 D-glucosyl-N-acylsphingosine = 1 N-acylsphingosine + 1 UDP-D-glucose(2-) | H(+) + UDP + D-glucosyl-N-acylsphingosine <=> UDP-D-glucose(2-) + N-acylsphingosine | intracellular | 2.4.1.80 | MetaCyc_FBGN0067102_MONOMER_i | -
MNXR63255_i: 1 H(+) + 1 cis-zeatin-7-N-glucoside + 1 UDP = 1 cis-zeatin + 1 UDP-D-glucose(2-) | H(+) + UDP + cis-zeatin-7-N-glucoside <=> UDP-D-glucose(2-) + cis-zeatin | intracellular | 2.4.1.- | MetaCyc_FBGN0011591_MONOMER_i or MetaCyc_FBGN0026315_MONOMER_i or MetaCyc_FBGN0027074_MONOMER_i | -
MNXR63257_i: 1 H(+) + 1 UDP + 1 O-beta-D-glucosyl-trans-zeatin = 1 cis-zeatin + 1 UDP-D-glucose(2-) | H(+) + UDP + O-beta-D-glucosyl-trans-zeatin <=> UDP-D-glucose(2-) + cis-zeatin | intracellular | 2.4.1.215 | MetaCyc_FBGN0011591_MONOMER_i or MetaCyc_FBGN0026315_MONOMER_i or MetaCyc_FBGN0027074_MONOMER_i | -
MNXR63256_i: 1 H(+) + 1 cis-zeatin-9-N-glucoside + 1 UDP = 1 cis-zeatin + 1 UDP-D-glucose(2-) | H(+) + UDP + cis-zeatin-9-N-glucoside <=> UDP-D-glucose(2-) + cis-zeatin | intracellular | 2.4.1.- | MetaCyc_FBGN0011591_MONOMER_i or MetaCyc_FBGN0026315_MONOMER_i or MetaCyc_FBGN0027074_MONOMER_i | -
MNXR22620_i: 1 H2O + 1 cis-zeatin riboside = 1 aldehydo-D-ribose + 1 cis-zeatin | H2O + cis-zeatin riboside <=> aldehydo-D-ribose + cis-zeatin | intracellular | - | - | -
MNXR24255_i: 1 beta-D-ribose = 1 aldehydo-D-ribose | beta-D-ribose <=> aldehydo-D-ribose | intracellular | - | - | -
MNXR22786_i: 1 H(+) + 1 ribose-1-arsenate + 1 dihydrolipoate = 1 lipoate + 1 aldehydo-D-ribose + 1 arsenite(1-) | H(+) + ribose-1-arsenate + dihydrolipoate <=> aldehydo-D-ribose + lipoate + arsenite(1-) | intracellular | - | - | -
MNXR23282_i: 1 H(+) + 1 aldehydo-D-ribose + 1 nicotinamide = 1 beta-nicotinamide D-riboside + 1 H2O | H(+) + nicotinamide + aldehydo-D-ribose <=> H2O + beta-nicotinamide D-riboside | intracellular | 3.2.2.- | - | -
MNXR62118_i: 1 H(+) + 1 ADP + 1 D-ribose 5-phosphate = 1 aldehydo-D-ribose + 1 ATP | H(+) + ADP + D-ribose 5-phosphate <=> ATP + aldehydo-D-ribose | intracellular | 2.7.1.15 | MetaCyc_FBGN0025640_MONOMER_i or MetaCyc_FBGN0032424_MONOMER_i | -
MNXR20082_i: 1 H2O + 1 adenosine = 1 adenine + 1 aldehydo-D-ribose | H2O + adenosine <=> adenine + aldehydo-D-ribose | intracellular | 3.2.2.7 | - | -
MNXR24172_i: 1 H2O + 1 guanosine = 1 aldehydo-D-ribose + 1 guanine | H2O + guanosine <=> guanine + aldehydo-D-ribose | intracellular | 3.2.2.1 | - | -
MNXR20463_i: 1 H2O + 1 inosine = 1 aldehydo-D-ribose + 1 hypoxanthine | H2O + inosine <=> hypoxanthine + aldehydo-D-ribose | intracellular | 3.2.2.2 | - | -
MNXR24171_i: 1 H2O + 1 xanthosine = 1 aldehydo-D-ribose + 1 9H-xanthine | H2O + xanthosine <=> 9H-xanthine + aldehydo-D-ribose | intracellular | 3.2.2.1 | - | -
RXN0-902 | H2O + hypoxanthine <=> 2 H(+) + 9H-xanthine | intracellular | - | - | -
MNXR23440_i: 1 H2O + 1 7H-purine = 2 H(+) + 1 hypoxanthine | H2O + 7H-purine <=> 2 H(+) + hypoxanthine | intracellular | - | - | -
MNXR23436_i: 1 H2O + 1 hypoxanthine = 1 6,8-dihydroxypurine | H2O + hypoxanthine <=> 6,8-dihydroxypurine | intracellular | - | MetaCyc_FBGN0003308_MONOMER_i or MetaCyc_FBGN0038349_MONOMER_i | -
MNXR23439_i: 1 H2O + 1 8-hydroxypurine = 1 6,8-dihydroxypurine | H2O + 8-hydroxypurine <=> 6,8-dihydroxypurine | intracellular | - | MetaCyc_FBGN0003308_MONOMER_i or MetaCyc_FBGN0038349_MONOMER_i | -
MNXR63612_i: 1 H2O + 1 6,8-dihydroxypurine = 4 H(+) + 1 urate | H2O + 6,8-dihydroxypurine <=> 4 H(+) + urate | intracellular | - | MetaCyc_FBGN0003308_MONOMER_i or MetaCyc_FBGN0038349_MONOMER_i | -
MNXR26379_i: 2 H(+) + 1 NADH(2-) + 1 urate = 1 9H-xanthine + 1 H2O + 1 NAD(+) | 2 H(+) + NADH(2-) + urate => H2O + NAD(+) + 9H-xanthine | intracellular | 1.17.1.4 | MetaCyc_FBGN0003308_MONOMER_i or MetaCyc_FBGN0038349_MONOMER_i | -
MNXR62112_i: 1 H2O + 1 NAD(+) + 1 5-oxo-1,2-campholide = 1 H(+) + 1 NADH(2-) + 1 (1R,4R)-bornane-2,5-dione + 1 dioxygen | H2O + NAD(+) + 5-oxo-1,2-campholide <=> H(+) + NADH(2-) + dioxygen + (1R,4R)-bornane-2,5-dione | intracellular | 1.14.13.162 | - | -
MNXR22912_i: 1 H2O + 1 NADPH = 1 NADH(2-) + 1 phosphate | H2O + NADPH <=> NADH(2-) + phosphate | intracellular | 3.1.3.- | - | -
MNXR6821_i: 1 H(+) + 1 NADH(2-) + 1 D-xylulose = 1 D-arabinitol + 1 NAD(+) | H(+) + NADH(2-) + D-xylulose <=> NAD(+) + D-arabinitol | intracellular | 1.1.1.11 | - | -
MNXR56309_i: 1 H(+) + 1 NADH(2-) + 1 an oxidized electron acceptor = 1 AH2 + 1 NAD(+) | H(+) + NADH(2-) + an oxidized electron acceptor <=> NAD(+) + AH2 | intracellular | 1.6.99.3, 1.6.99.5 | MetaCyc_FBGN0039909_MONOMER_i or MetaCyc_FBGN0017566_MONOMER_i or MetaCyc_FBGN0025839_MONOMER_i or MetaCyc_FBGN0029868_MONOMER_i or MetaCyc_FBGN0029888_MONOMER_i or MetaCyc_FBGN0029971_MONOMER_i or MetaCyc_FBGN0030605_MONOMER_i or MetaCyc_FBGN0030718_MONOMER_i or MetaCyc_FBGN0030853_MONOMER_i or MetaCyc_FBGN0017567_MONOMER_i or MetaCyc_FBGN0019957_MONOMER_i or MetaCyc_FBGN0039331_MONOMER_i or MetaCyc_FBGN0039669_MONOMER_i or MetaCyc_FBGN0011455_MONOMER_i or MetaCyc_FBGN0035404_MONOMER_i or MetaCyc_FBGN0036706_MONOMER_i or MetaCyc_FBGN0037001_MONOMER_i or MetaCyc_FBGN0047038_MONOMER_i or MetaCyc_FBGN0052230_MONOMER_i or MetaCyc_FBGN0033570_MONOMER_i or MetaCyc_FBGN0033961_MONOMER_i or MetaCyc_FBGN0034007_MONOMER_i or MetaCyc_FBGN0034645_MONOMER_i or MetaCyc_FBGN0035046_MONOMER_i or MetaCyc_FBGN0001989_MONOMER_i or MetaCyc_FBGN0021967_MONOMER_i or MetaCyc_FBGN0031228_MONOMER_i or MetaCyc_FBGN0031436_MONOMER_i or MetaCyc_FBGN0031505_MONOMER_i or MetaCyc_FBGN0031771_MONOMER_i or MetaCyc_FBGN0032511_MONOMER_i or MetaCyc_FBGN0040705_MONOMER_i | -
MNXR56657_i: 1 AH2 + 1 2-dehydro-D-gluconate = 1 D-gluconate + 1 an oxidized electron acceptor | AH2 + 2-dehydro-D-gluconate <=> an oxidized electron acceptor + D-gluconate | intracellular | 1.1.99.3 | - | -
MNXR56260_i: 1 H(+) + 1 NADPH + 1 an oxidized electron acceptor = 1 AH2 + 1 NADP(+) | H(+) + NADPH + an oxidized electron acceptor <=> NADP(+) + AH2 | intracellular | 1.6.99.1, 1.6.99.6 | MetaCyc_FBGN0037749_MONOMER_i | -
MNXR57248_i: 1 AH2 + 1 phenylglyoxylate = 1 (S)-mandelate + 1 an oxidized electron acceptor | AH2 + phenylglyoxylate <=> an oxidized electron acceptor + (S)-mandelate | intracellular | 1.1.99.31 | - | -
MNXR56728_i: 1 H2O + 1 taurine + 1 an oxidized electron acceptor = 1 H(+) + 1 NH4(+) + 1 AH2 + 1 sulfoacetaldehyde | H2O + an oxidized electron acceptor + taurine <=> H(+) + AH2 + NH4(+) + sulfoacetaldehyde | intracellular | 1.4.99.2 | - | -
MNXR62003_i: 1 AH2 + 1 3'-ketolactose = 1 an oxidized electron acceptor + 1 alpha-lactose | AH2 + 3'-ketolactose <=> an oxidized electron acceptor + alpha-lactose | intracellular | 1.1.99.13 | - | -
MNXR63719_i: 1 H2O + 1 an oxidized electron acceptor + 1 3-demethylubiquinol-9 = 1 6-methoxy-3-methyl-2-all-trans-nonaprenyl-1,4-benzoquinol + 1 AH2 + 1 dioxygen | H2O + an oxidized electron acceptor + 3-demethylubiquinol-9 <=> AH2 + dioxygen + 6-methoxy-3-methyl-2-all-trans-nonaprenyl-1,4-benzoquinol | intracellular | 1.14.-.- | - | -
MNXR61928_i: 1 an [eIF5A-precursor]-deoxyhypusine + 1 AH2 + 1 dioxygen = 1 an eIF5A-hypusine + 1 H2O + 1 an oxidized electron acceptor | AH2 + dioxygen + an [eIF5A-precursor]-deoxyhypusine => H2O + an oxidized electron acceptor + an eIF5A-hypusine | intracellular | 1.14.99.29 | MetaCyc_FBGN0011013_MONOMER_i | -
MNXR63727_i: 1 AH2 + 1 Ubiquinone-9 = 1 ubiquinol-9 + 1 an oxidized electron acceptor | AH2 + Ubiquinone-9 <=> an oxidized electron acceptor + ubiquinol-9 | intracellular | - | - | -
MNXR62055_i: 1 H2O + 1 3-demethylubiquinol-8 + 1 an oxidized electron acceptor = 1 5-methoxy-2-methyl-3-octaprenylhydroquinone + 1 AH2 + 1 dioxygen | H2O + an oxidized electron acceptor + 3-demethylubiquinol-8 <=> AH2 + dioxygen + 5-methoxy-2-methyl-3-octaprenylhydroquinone | intracellular | 1.14.-.- | - | -
MNXR36762_i: 1 H(+) + 1 5-methoxy-2-methyl-3-octaprenylhydroquinone + 1 S-adenosyl-L-homocysteine = 1 S-adenosyl-L-methionine + 1 6-methoxy-2-octaprenylhydroquinone | H(+) + S-adenosyl-L-homocysteine + 5-methoxy-2-methyl-3-octaprenylhydroquinone <=> S-adenosyl-L-methionine + 6-methoxy-2-octaprenylhydroquinone | intracellular | 2.1.1.201 | - | -
MNXR23738_i: 1 H(+) + 1 3-methoxy-4-hydroxy-5-all-trans-octaprenylbenzoate + 1 S-adenosyl-L-homocysteine = 1 S-adenosyl-L-methionine + 1 3,4-dihydroxy-5-all-trans-octaprenylbenzoate | H(+) + S-adenosyl-L-homocysteine + 3-methoxy-4-hydroxy-5-all-trans-octaprenylbenzoate <=> S-adenosyl-L-methionine + 3,4-dihydroxy-5-all-trans-octaprenylbenzoate | intracellular | 2.1.1.114 | MetaCyc_FBGN0032922_MONOMER_i | -
MNXR23743_i: 1 H(+) + 1 3-methoxy-4-hydroxy-5-all-trans-heptaprenylbenzoate + 1 S-adenosyl-L-homocysteine = 1 S-adenosyl-L-methionine + 1 3,4-dihydroxy-5-all-trans-heptaprenylbenzoate | H(+) + S-adenosyl-L-homocysteine + 3-methoxy-4-hydroxy-5-all-trans-heptaprenylbenzoate <=> S-adenosyl-L-methionine + 3,4-dihydroxy-5-all-trans-heptaprenylbenzoate | intracellular | 2.1.1.114 | MetaCyc_FBGN0032922_MONOMER_i | -
MNXR23718_i: 1 H(+) + 1 ubiquinol-7 + 1 S-adenosyl-L-homocysteine = 1 S-adenosyl-L-methionine + 1 3-demethylubiquinol-7 | H(+) + S-adenosyl-L-homocysteine + ubiquinol-7 <=> S-adenosyl-L-methionine + 3-demethylubiquinol-7 | intracellular | 2.1.1.64 | - | -
MNXR23717_i: 1 H2O + 1 NADP(+) + 1 3-demethylubiquinol-7 = 1 H(+) + 1 6-methoxy-3-methyl-2-all-trans-heptaprenyl-1,4-benzoquinol + 1 dioxygen + 1 NADPH | H2O + NADP(+) + 3-demethylubiquinol-7 <=> H(+) + NADPH + dioxygen + 6-methoxy-3-methyl-2-all-trans-heptaprenyl-1,4-benzoquinol | intracellular | 1.14.13.- | - | -
MNXR23716_i: 1 H(+) + 1 6-methoxy-3-methyl-2-all-trans-heptaprenyl-1,4-benzoquinol + 1 S-adenosyl-L-homocysteine = 1 S-adenosyl-L-methionine + 1 2-methoxy-6-all trans-heptaprenyl-2-methoxy-1,4-benzoquinol | H(+) + S-adenosyl-L-homocysteine + 6-methoxy-3-methyl-2-all-trans-heptaprenyl-1,4-benzoquinol <=> S-adenosyl-L-methionine + 2-methoxy-6-all trans-heptaprenyl-2-methoxy-1,4-benzoquinol | intracellular | 2.1.1.201 | - | -
MNXR61484_i: 1 H(+) + 1 S-adenosyl-L-homocysteine + 1 [myelin basic protein]-Nœâ-methyl-arginine = 1 S-adenosyl-L-methionine + 1 [myelin basic protein]-L-arginine | H(+) + S-adenosyl-L-homocysteine + [myelin basic protein]-Nœâ-methyl-arginine <=> S-adenosyl-L-methionine + [myelin basic protein]-L-arginine | intracellular | 2.1.1.126 | MetaCyc_FBGN0037834_MONOMER_i or MetaCyc_FBGN0038306_MONOMER_i or MetaCyc_FBGN0038189_MONOMER_i | -
MNXR19339_i: 1 S-adenosyl-L-homocysteine + 1 a protein c-terminal s-farnesyl-l-cysteine methyl ester = 1 S-adenosyl-L-methionine + 1 a protein c-terminal S-farnesyl-L-cysteine | S-adenosyl-L-homocysteine + a protein c-terminal s-farnesyl-l-cysteine methyl ester <=> S-adenosyl-L-methionine + a protein c-terminal S-farnesyl-L-cysteine | intracellular | 2.1.1.100 | MetaCyc_FBGN0036336_MONOMER_i | -
RRNA-GUANINE-N1--METHYLTRANSFERASE-RXN | S-adenosyl-L-methionine + an rRNA: + rRNA: <=> S-adenosyl-L-homocysteine + rRNA containing N1-methylguanine: | intracellular | - | MetaCyc_FBGN0030720_MONOMER_i | -
MNXR49698_i: 1 S-adenosyl-L-homocysteine + 1 a methylated methyl acceptor = 1 S-adenosyl-L-methionine + 1 a demethylated methyl acceptor | S-adenosyl-L-homocysteine + a methylated methyl acceptor => S-adenosyl-L-methionine + a demethylated methyl acceptor | intracellular | 2.1.1.- | - | -
MNXR24845_i: 1 S-adenosyl-L-homocysteine + 1 N7-methylguanine46 in tRNA = 1 guanine46 in tRNA + 1 S-adenosyl-L-methionine | S-adenosyl-L-homocysteine + N7-methylguanine46 in tRNA <=> S-adenosyl-L-methionine + guanine46 in tRNA | intracellular | 2.1.1.33 | MetaCyc_FBGN0025572_MONOMER_i or MetaCyc_FBGN0025629_MONOMER_i | -
MNXR36768_i: 1 H(+) + 1 S-adenosyl-L-homocysteine + 1 m7G(5')pppm6Am = 1 S-adenosyl-L-methionine + 1 m7G(5')pppAm | H(+) + S-adenosyl-L-homocysteine + m7G(5')pppm6Am <=> S-adenosyl-L-methionine + m7G(5')pppAm | intracellular | 2.1.1.62 | MetaCyc_FBGN0039139_MONOMER_i or MetaCyc_FBGN0032016_MONOMER_i | -
MNXR23739_i: 1 H(+) + 1 3-nonaprenyl-4-hydroxy-5-methoxybenzoate + 1 S-adenosyl-L-homocysteine = 1 3-nonaprenyl-4,5-dihydroxybenzoate + 1 S-adenosyl-L-methionine | H(+) + S-adenosyl-L-homocysteine + 3-nonaprenyl-4-hydroxy-5-methoxybenzoate <=> S-adenosyl-L-methionine + 3-nonaprenyl-4,5-dihydroxybenzoate | intracellular | 2.1.1.114 | MetaCyc_FBGN0032922_MONOMER_i | -
MNXR37860_i: 1 H(+) + 1 dioxygen + 1 NADPH + 1 nonaprenyl-4-hydroxybenzoate = 1 3-nonaprenyl-4,5-dihydroxybenzoate + 1 H2O + 1 NADP(+) | H(+) + NADPH + dioxygen + nonaprenyl-4-hydroxybenzoate <=> H2O + NADP(+) + 3-nonaprenyl-4,5-dihydroxybenzoate | intracellular | 1.14.13.- | - | -
MNXR23938_i: 1 H2O + 1 (2R)-2-hydroxy-2-methylbutanenitrile + 1 NADP(+) = 1 H(+) + 1 2-methylbutyronitrile + 1 dioxygen + 1 NADPH | H2O + NADP(+) + (2R)-2-hydroxy-2-methylbutanenitrile <=> H(+) + NADPH + dioxygen + 2-methylbutyronitrile | intracellular | 1.14.13.- | - | -
MNXR37901_i: 1 H2O + 1 2-methylbutyronitrile = 1 (Z)-2-methylbutanal oxime | H2O + 2-methylbutyronitrile <=> (Z)-2-methylbutanal oxime | intracellular | 1.14.13.- | - | -
MNXR62001_i: 2 H2O + 4 semiquinone = 1 dioxygen + 4 benzenediol | 2 H2O + 4 semiquinone <=> dioxygen + 4 benzenediol | intracellular | 1.10.3.2 | MetaCyc_FBGN0052557_MONOMER_i or MetaCyc_FBGN0259247_MONOMER_i | -
MNXR61905_i: 2 H2O + 1 NADP(+) + 1 (25R)-3alpha,7alpha,12alpha-trihydroxy-5beta-cholestan-26-al = 1 H(+) + 1 dioxygen + 1 NADPH + 1 (25R)-5beta-cholestane-3alpha,7alpha,12alpha,26-tetrol | 2 H2O + NADP(+) + (25R)-3alpha,7alpha,12alpha-trihydroxy-5beta-cholestan-26-al <=> H(+) + NADPH + dioxygen + (25R)-5beta-cholestane-3alpha,7alpha,12alpha,26-tetrol | intracellular | 1.14.13.15 | - | -
MNXR22740_i: 1 H2O + 1 dioxygen + 1 spermine(4+) = 1 hydrogen peroxide + 1 propane-1,3-diamine + 1 N-(3-ammoniopropyl)-4-ammoniobutanal | H2O + dioxygen + spermine(4+) <=> hydrogen peroxide + N-(3-ammoniopropyl)-4-ammoniobutanal + propane-1,3-diamine | intracellular | 1.5.3.14 | - | -
MNXR19533_i: 1 H(+) + 1 an [eIF5A-precursor]-deoxyhypusine + 1 propane-1,3-diamine = 1 spermidine(3+) + 1 an [eIF5A-precursor]-lysine | H(+) + propane-1,3-diamine + an [eIF5A-precursor]-deoxyhypusine => spermidine(3+) + an [eIF5A-precursor]-lysine | intracellular | 2.5.1.46 | - | -
MNXR4244_i: 1 5,6,7,8-tetrahydrobiopterin + 1 dioxygen + 1 L-phenylalanine = 1 4a-hydroxytetrahydrobiopterin + 1 L-tyrosine zwitterion | dioxygen + 5,6,7,8-tetrahydrobiopterin + L-phenylalanine => L-tyrosine zwitterion + 4a-hydroxytetrahydrobiopterin | intracellular | 1.14.16.1 | MetaCyc_FBGN0020921_MONOMER_i or MetaCyc_FBGN0001208_MONOMER_i or MetaCyc_FBGN0035187_MONOMER_i | -
MNXR37718_i: 1 4a-hydroxytetrahydrobiopterin = 1 H2O + 1 7,8-dihydrobiopterin | 4a-hydroxytetrahydrobiopterin => H2O + 7,8-dihydrobiopterin | intracellular | 4.2.1.96 | MetaCyc_FBGN0024841_MONOMER_i | -
MNXR20052_i: 1 Œ±-tubulin + 1 ADP + 1 phosphate = 1 detyrosinated Œ±-tubulin + 1 ATP + 1 L-tyrosine zwitterion | ADP + phosphate + Œ±-tubulin <=> ATP + L-tyrosine zwitterion + detyrosinated Œ±-tubulin | intracellular | 6.3.2.25 | MetaCyc_FBGN0030823_MONOMER_i or MetaCyc_FBGN0037838_MONOMER_i or MetaCyc_FBGN0039501_MONOMER_i or MetaCyc_FBGN0051108_MONOMER_i or MetaCyc_FBGN0052238_MONOMER_i or MetaCyc_FBGN0033225_MONOMER_i or MetaCyc_FBGN0034459_MONOMER_i or MetaCyc_FBGN0026147_MONOMER_i or MetaCyc_FBGN0031574_MONOMER_i or MetaCyc_FBGN0031853_MONOMER_i or MetaCyc_FBGN0031854_MONOMER_i | -
MNXR26404_i: 1 dioxygen + 1 L-tyrosine zwitterion = 1 L-dopaquinone zwitterion + 1 H2O | dioxygen + L-tyrosine zwitterion <=> H2O + L-dopaquinone zwitterion | intracellular | 1.14.18.1 | MetaCyc_FBGN0000165_MONOMER_i or MetaCyc_FBGN0000487_MONOMER_i or MetaCyc_FBGN0033367_MONOMER_i | -
MNXR63319_i: 1 H2O + 1 NADP(+) + 1 brassinolide = 1 H(+) + 1 castasterone + 1 dioxygen + 1 NADPH | H2O + NADP(+) + brassinolide <=> H(+) + NADPH + dioxygen + castasterone | intracellular | 1.14.13.- | - | -
MNXR3338_i: 2 H2O + 1 NADP(+) + 1 7-dehydrodesmosterol = 1 H(+) + 1 dioxygen + 1 NADPH + 1 5alpha-cholesta-7,24-dien-3beta-ol | 2 H2O + NADP(+) + 7-dehydrodesmosterol <=> H(+) + NADPH + dioxygen + 5alpha-cholesta-7,24-dien-3beta-ol | intracellular | 1.14.21.6, 1.3.3.2 | - | -
MNXR64137_i: 1 H2O + 1 NADP(+) + 1 14-hydroxylanosterol = 1 H(+) + 1 dioxygen + 1 NADPH + 1 lanosterol | H2O + NADP(+) + 14-hydroxylanosterol <=> H(+) + NADPH + dioxygen + lanosterol | intracellular | - | - | -
MNXR62006_i: 1 (S)-2,3-epoxysqualene = 1 lanosterol | (S)-2,3-epoxysqualene <=> lanosterol | intracellular | 5.4.99.7 | - | -
MNXR64095_i: 2 H(+) + 3 dioxygen + 3 NADPH + 1 lanosterol = 1 4,4-dimethyl-5alpha-cholesta-8,14,24-trien-3beta-ol + 4 H2O + 1 formate + 3 NADP(+) | 2 H(+) + 3 NADPH + 3 dioxygen + lanosterol => 4 H2O + 3 NADP(+) + formate + 4,4-dimethyl-5alpha-cholesta-8,14,24-trien-3beta-ol | intracellular | 1.14.13.70 | - | -
MNXR63388_i: 1 Plant-Ceramides-III + 1 H2O + 1 NADP(+) = 1 a plant ceramide (I) + 1 NADPH | H2O + NADP(+) + Plant-Ceramides-III <=> NADPH + a plant ceramide (I) | intracellular | - | - | -
MNXR63389_i: 1 D-glucosyl-N-acylsphingosine + 1 sterol = 1 an O-glucosylsterol + 1 a plant ceramide (I) | sterol + D-glucosyl-N-acylsphingosine <=> an O-glucosylsterol + a plant ceramide (I) | intracellular | 2.4.1.- | - | -
MNXR63387_i: 1 H(+) + 1 UDP + 1 D-glucosyl-N-acylsphingosine = 1 UDP-D-glucose(2-) + 1 a plant ceramide (I) | H(+) + UDP + D-glucosyl-N-acylsphingosine <=> UDP-D-glucose(2-) + a plant ceramide (I) | intracellular | 2.4.1.80 | MetaCyc_FBGN0067102_MONOMER_i | -
MNXR22938_i: 1 H(+) + 1 Plant-Ceramide-Phosphate + 1 ADP = 1 ATP + 1 a plant ceramide (I) | H(+) + ADP + Plant-Ceramide-Phosphate <=> ATP + a plant ceramide (I) | intracellular | 2.7.1.138 | - | -
MNXR22935_i: 1 a plant ceramide (I) = 1 Plant-Ceramides-II | a plant ceramide (I) <=> Plant-Ceramides-II | intracellular | - | - | -
MNXR22934_i: 1 an inositolphosphorylceramide + 1 1,2-diacyl-sn-glycerol = 1 a plant ceramide (I) + 1 a 1-phosphatidyl-1D-myo-inositol | 1,2-diacyl-sn-glycerol + an inositolphosphorylceramide <=> a 1-phosphatidyl-1D-myo-inositol + a plant ceramide (I) | intracellular | - | - | -
MNXR61552_i: 1 H(+) + 1 a 6-(N-acetyl-D-glucosaminyl)-1-phosphatidyl-1D-myo-inositol + 1 UDP = 1 UDP-N-acetyl-alpha-D-glucosamine(2-) + 1 a 1-phosphatidyl-1D-myo-inositol | H(+) + UDP + a 6-(N-acetyl-D-glucosaminyl)-1-phosphatidyl-1D-myo-inositol <=> UDP-N-acetyl-alpha-D-glucosamine(2-) + a 1-phosphatidyl-1D-myo-inositol | intracellular | 2.4.1.198 | MetaCyc_FBGN0037915_MONOMER_i or MetaCyc_FBGN0086448_MONOMER_i or MetaCyc_FBGN0035435_MONOMER_i or MetaCyc_FBGN0034270_MONOMER_i | -
MNXR61560_i: 1 H(+) + 1 UDP + 1 N-acetyl-Œ±-D-glucosaminide-[heparan sulfate] = 1 UDP-N-acetyl-alpha-D-glucosamine(2-) + 1 Œ≤-D-glucuronosyl-[heparan sulfate] | H(+) + UDP + N-acetyl-Œ±-D-glucosaminide-[heparan sulfate] <=> UDP-N-acetyl-alpha-D-glucosamine(2-) + Œ≤-D-glucuronosyl-[heparan sulfate] | intracellular | 2.4.1.224 | MetaCyc_FBGN0020245_MONOMER_i or MetaCyc_FBGN0029175_MONOMER_i | -
MNXR61561_i: 1 UDP + 1 Œ≤-D-glucuronosyl-[heparan sulfate] = 1 N-acetyl-Œ±-D-glucosaminide-[heparan sulfate] + 1 UDP-alpha-D-glucuronate(3-) | UDP + Œ≤-D-glucuronosyl-[heparan sulfate] <=> UDP-alpha-D-glucuronate(3-) + N-acetyl-Œ±-D-glucosaminide-[heparan sulfate] | intracellular | 2.4.1.225 | MetaCyc_FBGN0020245_MONOMER_i or MetaCyc_FBGN0029175_MONOMER_i | -
MNXR64214_i: 1 UDP + 1 a glucuronosylated glucuronoside acceptor = 1 a non-glucuronosylated glucuronoside acceptor + 1 UDP-alpha-D-glucuronate(3-) | UDP + a glucuronosylated glucuronoside acceptor <=> UDP-alpha-D-glucuronate(3-) + a non-glucuronosylated glucuronoside acceptor | intracellular | 2.4.1.17 | MetaCyc_FBGN0030662_MONOMER_i or MetaCyc_FBGN0066114_MONOMER_i or MetaCyc_FBGN0026314_MONOMER_i or MetaCyc_FBGN0026315_MONOMER_i or MetaCyc_FBGN0038082_MONOMER_i or MetaCyc_FBGN0038083_MONOMER_i or MetaCyc_FBGN0038886_MONOMER_i or MetaCyc_FBGN0040250_MONOMER_i or MetaCyc_FBGN0040251_MONOMER_i or MetaCyc_FBGN0040252_MONOMER_i or MetaCyc_FBGN0040253_MONOMER_i or MetaCyc_FBGN0040255_MONOMER_i or MetaCyc_FBGN0040256_MONOMER_i or MetaCyc_FBGN0040257_MONOMER_i or MetaCyc_FBGN0040259_MONOMER_i or MetaCyc_FBGN0051002_MONOMER_i or MetaCyc_FBGN0036144_MONOMER_i or MetaCyc_FBGN0036842_MONOMER_i or MetaCyc_FBGN0000044_MONOMER_i or MetaCyc_FBGN0020245_MONOMER_i or MetaCyc_FBGN0026754_MONOMER_i or MetaCyc_FBGN0027073_MONOMER_i or MetaCyc_FBGN0029175_MONOMER_i or MetaCyc_FBGN0034605_MONOMER_i or MetaCyc_FBGN0040091_MONOMER_i or MetaCyc_FBGN0026755_MONOMER_i or MetaCyc_FBGN0026756_MONOMER_i or MetaCyc_FBGN0031887_MONOMER_i or MetaCyc_FBGN0032135_MONOMER_i or MetaCyc_FBGN0032684_MONOMER_i or MetaCyc_FBGN0032713_MONOMER_i or MetaCyc_FBGN0040260_MONOMER_i or MetaCyc_FBGN0040261_MONOMER_i or MetaCyc_FBGN0040262_MONOMER_i | -
MNXR64126_i: 1 (-)-cotinine + 1 UDP-alpha-D-glucuronate(3-) = 1 cotinine-glucuronide + 1 UDP | UDP-alpha-D-glucuronate(3-) + (-)-cotinine <=> UDP + cotinine-glucuronide | intracellular | 2.4.1.17 | MetaCyc_FBGN0030662_MONOMER_i or MetaCyc_FBGN0066114_MONOMER_i or MetaCyc_FBGN0026314_MONOMER_i or MetaCyc_FBGN0026315_MONOMER_i or MetaCyc_FBGN0038082_MONOMER_i or MetaCyc_FBGN0038083_MONOMER_i or MetaCyc_FBGN0038886_MONOMER_i or MetaCyc_FBGN0040250_MONOMER_i or MetaCyc_FBGN0040251_MONOMER_i or MetaCyc_FBGN0040252_MONOMER_i or MetaCyc_FBGN0040253_MONOMER_i or MetaCyc_FBGN0040255_MONOMER_i or MetaCyc_FBGN0040256_MONOMER_i or MetaCyc_FBGN0040257_MONOMER_i or MetaCyc_FBGN0040259_MONOMER_i or MetaCyc_FBGN0051002_MONOMER_i or MetaCyc_FBGN0036144_MONOMER_i or MetaCyc_FBGN0036842_MONOMER_i or MetaCyc_FBGN0000044_MONOMER_i or MetaCyc_FBGN0020245_MONOMER_i or MetaCyc_FBGN0026754_MONOMER_i or MetaCyc_FBGN0027073_MONOMER_i or MetaCyc_FBGN0029175_MONOMER_i or MetaCyc_FBGN0034605_MONOMER_i or MetaCyc_FBGN0040091_MONOMER_i or MetaCyc_FBGN0026755_MONOMER_i or MetaCyc_FBGN0026756_MONOMER_i or MetaCyc_FBGN0031887_MONOMER_i or MetaCyc_FBGN0032135_MONOMER_i or MetaCyc_FBGN0032684_MONOMER_i or MetaCyc_FBGN0032713_MONOMER_i or MetaCyc_FBGN0040260_MONOMER_i or MetaCyc_FBGN0040261_MONOMER_i or MetaCyc_FBGN0040262_MONOMER_i | -
MNXR64121_i: 1 H(+) + 1 UDP + 1 trans-3-hydroxycotinine-glucuronide = 1 trans-3-hydroxycotinine + 1 UDP-alpha-D-glucuronate(3-) | H(+) + UDP + trans-3-hydroxycotinine-glucuronide <=> UDP-alpha-D-glucuronate(3-) + trans-3-hydroxycotinine | intracellular | 2.4.1.17 | MetaCyc_FBGN0030662_MONOMER_i or MetaCyc_FBGN0066114_MONOMER_i or MetaCyc_FBGN0026314_MONOMER_i or MetaCyc_FBGN0026315_MONOMER_i or MetaCyc_FBGN0038082_MONOMER_i or MetaCyc_FBGN0038083_MONOMER_i or MetaCyc_FBGN0038886_MONOMER_i or MetaCyc_FBGN0040250_MONOMER_i or MetaCyc_FBGN0040251_MONOMER_i or MetaCyc_FBGN0040252_MONOMER_i or MetaCyc_FBGN0040253_MONOMER_i or MetaCyc_FBGN0040255_MONOMER_i or MetaCyc_FBGN0040256_MONOMER_i or MetaCyc_FBGN0040257_MONOMER_i or MetaCyc_FBGN0040259_MONOMER_i or MetaCyc_FBGN0051002_MONOMER_i or MetaCyc_FBGN0036144_MONOMER_i or MetaCyc_FBGN0036842_MONOMER_i or MetaCyc_FBGN0000044_MONOMER_i or MetaCyc_FBGN0020245_MONOMER_i or MetaCyc_FBGN0026754_MONOMER_i or MetaCyc_FBGN0027073_MONOMER_i or MetaCyc_FBGN0029175_MONOMER_i or MetaCyc_FBGN0034605_MONOMER_i or MetaCyc_FBGN0040091_MONOMER_i or MetaCyc_FBGN0026755_MONOMER_i or MetaCyc_FBGN0026756_MONOMER_i or MetaCyc_FBGN0031887_MONOMER_i or MetaCyc_FBGN0032135_MONOMER_i or MetaCyc_FBGN0032684_MONOMER_i or MetaCyc_FBGN0032713_MONOMER_i or MetaCyc_FBGN0040260_MONOMER_i or MetaCyc_FBGN0040261_MONOMER_i or MetaCyc_FBGN0040262_MONOMER_i | -
MNXR64120_i: 1 H2O + 1 an oxidized flavoprotein + 1 trans-3-hydroxycotinine = 1 a reduced flavoprotein + 1 dioxygen + 1 (-)-cotinine | H2O + an oxidized flavoprotein + trans-3-hydroxycotinine <=> dioxygen + a reduced flavoprotein + (-)-cotinine | intracellular | 1.14.14.1 | - | -
MNXR24651_i: 1 H2O + 1 an oxidized flavoprotein + 1 norcotinine = 1 N'-hydroxymethyl-norcotinine + 1 a reduced flavoprotein + 1 dioxygen | H2O + an oxidized flavoprotein + norcotinine <=> dioxygen + a reduced flavoprotein + N'-hydroxymethyl-norcotinine | intracellular | 1.14.14.- | - | -
MNXR23047_i: 1 H2O + 1 dioxygen + 1 acetaldehyde = 1 H(+) + 1 hydrogen peroxide + 1 acetate | H2O + acetaldehyde + dioxygen <=> H(+) + acetate + hydrogen peroxide | intracellular | 1.2.3.1 | MetaCyc_FBGN0000065_MONOMER_i | -
MNXR22458_i: 2 H(+) + 1 indole-3-acetate = 1 acetate + 1 indole | 2 H(+) + indole-3-acetate <=> acetate + indole | intracellular | - | - | -
MNXR62078_i: 1 acetate + 1 propanoyl-CoA = 1 acetyl-CoA(4-) + 1 propionate | acetate + propanoyl-CoA => acetyl-CoA(4-) + propionate | intracellular | 2.8.3.1 | - | -
RXN-8967 | (R)-citramalyl-CoA <=> pyruvate + acetyl-CoA(4-) | intracellular | - | - | -
MNXR63875_i: 1 a biotinylated [BCCP dimer] + 1 malonyl-CoA = 1 a carboxylated-biotinylated [BCCP dimer] + 1 acetyl-CoA(4-) | malonyl-CoA + a biotinylated [BCCP dimer] <=> acetyl-CoA(4-) + a carboxylated-biotinylated [BCCP dimer] | intracellular | 6.4.1.2 | - | -
MNXR20175_i: 1 H(+) + 1 a carboxylated-biotinylated [BCCP dimer] + 1 ADP + 1 phosphate = 1 ATP + 1 bicarbonate + 1 a biotinylated [BCCP dimer] | H(+) + ADP + phosphate + a carboxylated-biotinylated [BCCP dimer] <=> ATP + bicarbonate + a biotinylated [BCCP dimer] | intracellular | 6.3.4.14 | - | -
MNXR55830_i: 1 CoA + 1 N(alpha)-acetylpeptide = 1 acetyl-CoA(4-) + 1 a peptide | CoA + N(alpha)-acetylpeptide <=> acetyl-CoA(4-) + a peptide | intracellular | 2.3.1.88 | MetaCyc_FBGN0031020_MONOMER_i or MetaCyc_FBGN0036064_MONOMER_i | -
MNXR61978_i: 1 acetyl-CoA(4-) + 1 [histone] = 1 an acetylated histone + 1 CoA | acetyl-CoA(4-) + [histone] <=> CoA + an acetylated histone | intracellular | 2.3.1.48 | MetaCyc_FBGN0031604_MONOMER_i or MetaCyc_FBGN0029813_MONOMER_i or MetaCyc_FBGN0024362_MONOMER_i or MetaCyc_FBGN0020887_MONOMER_i or MetaCyc_FBGN0015610_MONOMER_i or MetaCyc_FBGN0014340_MONOMER_i or MetaCyc_FBGN0015624_MONOMER_i or MetaCyc_FBGN0026080_MONOMER_i or MetaCyc_FBGN0030891_MONOMER_i or MetaCyc_FBGN0027620_MONOMER_i or MetaCyc_FBGN0037376_MONOMER_i or MetaCyc_FBGN0037555_MONOMER_i or MetaCyc_FBGN0039585_MONOMER_i or MetaCyc_FBGN0053520_MONOMER_i or MetaCyc_FBGN0020388_MONOMER_i or MetaCyc_FBGN0034975_MONOMER_i or MetaCyc_FBGN0028387_MONOMER_i or MetaCyc_FBGN0032321_MONOMER_i | -